Organism: Piliocolobus tephrosceles. Proteins placed by automatic annotation (unreviewed entries).

Sub-pathway: thiamine diphosphate from thiamine
Step 1 of 1. Genes: TPK1 (A0A8C9IA67)
  thiamine + UTP = thiamine diphosphate + UMP + H(+) [RHEA:79423]

Not placed at a step:
Other members. Genes: TPK1 (A0A8C9I935)

Pathway: thiamine diphosphate biosynthesis (cofactor biosynthesis) in Piliocolobus tephrosceles.
